# Homologous recombination - Bacteroides pectinophilus
KEGG pathway bpen03440
Organism: Bacteroides pectinophilus (Prokaryotes > Bacteria > Clostridia > unclassified Eubacteriales)
Derived from the reference map by orthology, which does not show that the pathway is active here.
Class: Genetic Information Processing > Replication and repair

## Genes
  recJ (NQ488_05220): single-stranded-DNA-specific exonuclease RecJ [K07462; EC 3.1.-.-]
  NQ488_12915: single-stranded DNA-binding protein [K03111]
  recF (NQ488_00020): DNA replication/repair protein RecF [K03629]
  recO (NQ488_06410): DNA repair protein RecO [K03584]
  recR (NQ488_13695): recombination mediator RecR [K06187]
  recA (NQ488_08205): recombinase RecA [K03553]
  polA (NQ488_07660): DNA polymerase I [K02335; EC 2.7.7.7]
  ruvA (NQ488_08850): Holliday junction branch migration protein RuvA [K03550]
  ruvB (NQ488_08845): Holliday junction branch migration DNA helicase RuvB [K03551; EC 5.6.2.4]
  recG (NQ488_08085): ATP-dependent DNA helicase RecG [K03655; EC 5.6.2.4]
  NQ488_12810: ATP-dependent RecD-like DNA helicase [K03581; EC 3.1.11.5]
  NQ488_03285: DNA polymerase III subunit alpha [K02337; EC 2.7.7.7]
  NQ488_08235: PolC-type DNA polymerase III [K03763; EC 2.7.7.7]
  dnaN (NQ488_00010): DNA polymerase III subunit beta [K02338; EC 2.7.7.7]
  dnaX (NQ488_13705): DNA polymerase III subunit gamma/tau [K02343; EC 2.7.7.7]
  holA (NQ488_05925): DNA polymerase III subunit delta [K02340; EC 2.7.7.7]
  NQ488_00125: DNA polymerase III subunit [K02341; EC 2.7.7.7]
  NQ488_01935: exonuclease domain-containing protein [K02342; EC 2.7.7.7]
  priA (NQ488_06645): primosomal protein N' [K04066; EC 5.6.2.4]
